Target: TPRG1
Organism: Homo sapiens
Evidence: text mining, prediction, high-throughput screens or automatic expansion of pathway diagrams; not curated as such by hand
Identifier: Q6ZUI0
Protein name: Tumor protein p63-regulated gene 1 protein

Text-mined or predicted regulation:
1. TP63 (Tumor protein 63) induces transcription of TPRG1 [ARACNe-GTEx, ExTRI, ReMap, DoRothEA confidence C; PMID 18256694]
2. Transcription factors without a cited paper, each regulates transcription of TPRG1: AHR, ARNT, BATF, CDX2, CEBPB, ELF3, EOMES, ERG, ESRRA, FOS, FOSL2, FOXA2, FOXM1, FOXO1, FOXP1, GABPA, GATA6, GRHL2, GTF2B, HIF1A, HOXB13, IRF4, JUN, JUND, KLF3, KLF4, KLF5, MAF, MAFF, MAFK, MYB, NCOA1, NCOA2, NCOA3, NFIC, NFKB2, NME2, NR1H2, NR2F2, NR3C1, NR5A2, ONECUT1, PAX8, PDX1, PGR, POU2F2, POU4F2, PPARG, PROX1, RELA, RELB, RUNX3, SIX2, SMAD3, SOX11, SOX2, SPI1, SPIB, STAT3, STAT5A, STAT5B, TCF12, TCF4, TCF7L2, TEAD1, TEAD4, TERF1, TFAP2A, TP73, XBP1, ZC3H8, ZNF217, ZNF750, ZNF92 [ReMap, DoRothEA confidence D]; CEBPA, E2F1, EGR1, EPAS1, ETS1, STAT1, TAL1 [PAZAR, DoRothEA confidence D]; CTCF, ESR1, FOXA1, GATA2, GATA3, HNF4A, RUNX1, TFAP2C, TP53 [PAZAR, ReMap, DoRothEA confidence B]; FLI1, RUNX2 [ARACNe-GTEx, ReMap, DoRothEA confidence C]; MNT [JASPAR, ReMap, DoRothEA confidence C]